Pathway: Insect hormone biosynthesis - Dipodomys ordii (Ord's kangaroo rat)
KEGG pathway dord00981
Organism: Dipodomys ordii (Ord's kangaroo rat) (Eukaryotes > Animals > Mammals > Rodents)
Derived from the reference map by orthology, which does not show that the pathway is active here.
Class: Metabolism > Metabolism of terpenoids and polyketides

## Reactions
2-trans,6-trans-Farnesal => Farnesoic acid. 2-trans,6-trans-Farnesal + NAD+ + H2O <=> Farnesoic acid + NADH + H+ (R08146, EC 1.2.1.3). Catalysed by aldehyde dehydrogenase (NAD+): Aldh3a2 (105985843), Aldh2 (105990678).
